Methionine Metabolism in Deinococcus hopiensis KR 140
Subsystem of EMBL GEMs Deinococcus hopiensis KR 140, a genome-scale metabolic model of Deinococcus hopiensis KR 140. It holds 20 reactions and 17 genes.
The model file names no subsystems; reactions are grouped by the subsystem or pathway that their identifiers have in BiGG, VMH, KEGG or MetaCyc, so a group may be only a fragment of its pathway.

1. Adenosylhomocysteinase (AHCi), EC 3.3.1.1
   S-Adenosyl-L-homocysteine + H2O <-> Adenosine + L-Homocysteine  (cytosol)

2. Methionine synthase (METS), EC 2.1.1.13
   5-Methyltetrahydrofolate + L-Homocysteine -> H+ + L-Methionine + 5,6,7,8-Tetrahydrofolate  (cytosol)
   Genes: WP_084049426.1

3. Methionine adenosyltransferase (METAT), EC 2.5.1.6
   ATP + H2O + L-Methionine -> S-Adenosyl-L-methionine + Phosphate + Diphosphate  (cytosol)
   Genes: WP_084048185.1

4. Methionine g lyase (METGL), EC 4.4.1.11
   H2O + L-Methionine -> 2-Oxobutanoate + Ammonium + Methanethiol  (cytosol)
   Genes: WP_084048899.1 or WP_084050447.1

5. Methionine oxidation (spontaneous) (METOX1s)
   Hydrogen peroxide + L-Methionine -> H2O + L-Methionine Sulfoxide  (cytosol)
   Genes: none (spontaneous)

6. L-methionine-S-oxide reductase (METSOXR1), EC 1.8.4.14
   L-Methionine Sulfoxide + Reduced thioredoxin -> H2O + L-Methionine + Oxidized thioredoxin  (cytosol)
   Genes: WP_084049157.1 or WP_084050396.1 or (WP_084045000.1 and WP_084049157.1) or (WP_084049082.1 and WP_084049157.1) or (WP_084049157.1 and WP_084049956.1)

7. Methionine oxidation 2 (spontaneous) (METOX2s)
   Hydrogen peroxide + L-Methionine -> H2O + L-methionine-R-sulfoxide  (cytosol)
   Genes: none (spontaneous)

8. L-methionine-R-sulfoxide reductase (METSOXR2), EC 1.8.4.14
   L-methionine-R-sulfoxide + Reduced thioredoxin -> H2O + L-Methionine + Oxidized thioredoxin  (cytosol)
   Genes: WP_084050396.1

9. METS (METS_1), EC 2.1.1.13
   5-Methyltetrahydrofolate + L-Homocysteine -> L-Methionine + 5,6,7,8-Tetrahydrofolate  (cytosol)
   Genes: WP_084049426.1

10. S-adenosylhomocysteine nucleosidase (AHCYSNS), EC 3.2.2.9
   S-Adenosyl-L-homocysteine + H2O -> Adenine + S-Ribosyl-L-homocysteine  (cytosol)
   Genes: WP_084049101.1

11. S-ribosylhomocysteine cleavage enzyme (RHCCE), EC 4.4.1.21
   S-Ribosyl-L-homocysteine -> 4,5-dihydroxy-2,3-pentanedione + L-Homocysteine  (cytosol)
   Genes: WP_084047814.1

12. 4,5-dihydroxy-2,3-pentanedione cyclization (spontaneous) (DHPTDCs)
   4,5-dihydroxy-2,3-pentanedione -> H2O + 4-hydroxy-5-methyl-3(2H)-furanone  (cytosol)
   Genes: none (spontaneous)

13. Homoserine O trans acetylase (HSERTA), EC 2.3.1.31
   Acetyl-CoA + L-Homoserine <-> CoA + O Acetyl L homoserine  (cytosol)
   Genes: WP_084045485.1 or WP_084049634.1 or WP_084049635.1

14. O acetylhomoserine  thiol  lyase (AHSERL2), EC 2.5.1.49
   Hydrogen sulfide + O Acetyl L homoserine -> Acetate + H+ + L-Homocysteine  (cytosol)
   Genes: WP_084048200.1 or WP_084048899.1 or WP_084049634.1

15. Metb1 (METB1), EC 2.5.1.48
   L-Cysteine + O Acetyl L homoserine -> Acetate + L-Cystathionine + H+  (cytosol)
   Genes: WP_084048899.1

16. Cystathionine b-lyase (CYSTL), EC 4.4.1.8
   L-Cystathionine + H2O -> L-Homocysteine + Ammonium + Pyruvate  (cytosol)
   Genes: WP_084047285.1 or WP_084048899.1 or WP_084050885.1

17. Homoserine O-succinyltransferase (HSST), EC 2.3.1.46
   L-Homoserine + Succinyl-CoA -> CoA + O-Succinyl-L-homoserine  (cytosol)

18. O-succinylhomoserine lyase (L-cysteine) (SHSL1), EC 2.5.1.48
   L-Cysteine + O-Succinyl-L-homoserine -> L-Cystathionine + H+ + Succinate  (cytosol)
   Genes: WP_084048200.1 or WP_084048899.1

19. O-succinylhomoserine lyase (H2S) (SHSL2r), EC 2.5.1.48
   Hydrogen sulfide + O-Succinyl-L-homoserine -> H+ + L-Homocysteine + Succinate  (cytosol)
   Genes: WP_084048899.1 or WP_084049634.1

20. O succinylhomoserine lyase  elimination   reversible (SHSL4r), EC 4.2.99.9
   H2O + O-Succinyl-L-homoserine -> 2-Oxobutanoate + H+ + Ammonium + Succinate  (cytosol)
   Genes: WP_084048899.1

Genes: WP_084049101.1, WP_084048200.1, WP_084048899.1, WP_084049634.1, WP_084047285.1, WP_084050885.1, WP_084045485.1, WP_084049635.1, WP_084048185.1, WP_084050447.1, WP_084049426.1, WP_084049157.1, WP_084050396.1, WP_084045000.1, WP_084049082.1, WP_084049956.1, WP_084047814.1